polyisoprenoid biosynthesis

Organism: Oryza barthii
Source: ObarthiiCyc enzyme list, placed on PMN pathways by enzyme name (computationally predicted pathway/genome database)

Identifier: PWYQT-4449
Pathway class: Cofactor, Carrier, and Vitamin Biosynthesis
Linked pathways: geranyl diphosphate -> geranyl diphosphate biosynthesis; all-trans-nonaprenyl diphosphate -> plastoquinol-9 biosynthesis I

Summary (from the reference record of this pathway):
General Information: Polyisoprenoid alcohols, such as polyisoprenols, are ubiquitous (even though they can be minor components) in membranes of most living organisms from bacteria, plants and mammals. They are hydrophobic linear polymers, consisting of up to twenty isoprene residues or a hundred carbon atoms (or many more in plants especially), linked head-to-tail, with a hydroxy group at one end (α-residue) and a hydrogen atom at the other (ω-end). In, polyprenols the α-residue has a double bond, which distinguishes them from the a dolichols (or dihydropolyprenols) where the double bond in the α-residue is hydroxylated. Polyisoprenoid alcohols are further differentiated by the geometrical configuration of the double bonds into three subgroups: (i) ω-di-trans-poly-cis-α, ω-tri-trans-poly-cis-α (rubber) (both subgroups are represented by the a cis,trans-polyisoprenyl diphosphate branch of this pathway), and ω-all-trans-α (an all-trans-polyisoprenyl diphosphate branch). For many years, it was assumed that polyprenols were only present in bacteria and plants, especially photosynthetic tissues, whereas dolichols were found in mammals or yeasts, but it is now known that dolichols can also occur at low levels in bacteria and plants and polyprenols in animal cells. Within a given species, components of one chain-length may predominate, but other homologues are usually present. The chain length of the main polyisoprenoid alcohols varies from 11 isoprene units in eubacteria, to 16 or 17 in Drosophila, 15 and 16 in yeasts, 19 in hamsters and 20 in pigs and humans. In plants, the range is from 8 to 22 units, but some species of plant have an additional class of polyprenols with up to 5000 units (rubbers [PMID 10803889]). In tissues, polyisoprenoid alcohols can be present in the free form, esterified with acetate or fatty acids, phosphorylated or monoglycosylated phosphorylated (various forms), depending on species and tissue. In Arabidopsis and many other higher plants, one of the most common trans-polyisoprenol is all-trans-nonaprenyl diphosphate, which contains nine isoprene units and is essential in the biosynthesis of plant quinones, such as ubiquinone-9 (UQ-9) and plastoquinone-9 (PQ-9) [PMID 12437513]. Plastoquinone and ubiquinone are known to be major prenylquinones in plants. Plastoquinone is essential for photosynthetic electron transfer in the chloroplast and ubiquinone is essential for respiratory electron transfer in the mitochondrion. Both quinones have the isoprenylated tail in the quinone structure moiety and the length of the prenyl side chain differs between species. Most plants possess nine or 10 units of the isoprenoid side chain of plastoquinone and ubiquinone: Arabidopsis contains PQ-9 and UQ-9. Two polyprenyl diphosphate synthases catalyzing this reaction have been identified in Arabidopsis (SPS1 and SPS2). SPS1 was shown to catalyze the formation of a range of polyprenyl diphosphate products when incubated in the presence of isopentenyl diphosphate and (2E,6E)-farnesyl diphosphate or geranylgeranyl diphosphate [PMID 15653808].

Reactions in order:
1. geranyl diphosphate + 3-methylbut-3-en-1-yl diphosphate => (2E,6E)-farnesyl diphosphate + diphosphate (EC 2.5.1.10; FPPSYN-RXN)
   enzyme: farnesyl diphosphate synthase, encoded by OBART04G28030, OBART04G28040, OBART01G27900, OBART07G19970, OBART05G24530
2. (2E,6E)-farnesyl diphosphate + 3-methylbut-3-en-1-yl diphosphate => 2-cis,6-trans,10-trans-geranylgeranyl diphosphate + diphosphate (EC 2.5.1; RXN0-5180)
   no enzyme is linked to this step in the database
3. a di-trans, poly-cis-polyisoprenyl diphosphate + 3-methylbut-3-en-1-yl diphosphate => diphosphate + a di-trans, poly-cis-polyisoprenyl diphosphate (EC 2.5.1; UPPSYN-RXN)
   no enzyme is linked to this step in the database
   follows step 1
4. an all-trans-polyisoprenyl diphosphate + 3-methylbut-3-en-1-yl diphosphate => an all-trans-polyisoprenyl diphosphate + diphosphate (EC 2.5.1; OPPSYN-RXN)
   no enzyme is linked to this step in the database
   follows step 1

Genes (5): OBART04G28030, OBART04G28040, OBART01G27900, OBART07G19970, OBART05G24530
